MapMan bin: Protein translocation > plasmodesmata intercellular trafficking > regulatory protein (SIEL)
Species: Trochodendron aralioides
Database: MapMan bin assignment (PLAZA 5.0)
Identifier: 23.6.1
Parent bin: Protein translocation > plasmodesmata intercellular trafficking

Genes assigned to this bin (1):
- TAR623G1020
